# alpha-Linolenic acid metabolism - Mya arenaria (softshell)
KEGG pathway maea00592
Organism: Mya arenaria (softshell) (Eukaryotes > Animals > other Protostomes > Mollusks)
The steps and any description are KEGG's general ones. This genome's genes are matched to them by orthology.
Only part of this genome's gene assignments is listed here.
Class: Metabolism > Lipid metabolism

Reactions
- 3-Oxo-OPC8-CoA => OPC6-CoA. OPC6-CoA + Acetyl-CoA <=> CoA + 3-Oxo-OPC8-CoA (R07891, EC 2.3.1.16). Catalysed by acetyl-CoA acyltransferase 1: 128236719.
- 3-Oxo-OPC6-CoA => OPC4-CoA. OPC4-CoA + Acetyl-CoA <=> CoA + 3-Oxo-OPC6-CoA (R07895, EC 2.3.1.16). Catalysed by acetyl-CoA acyltransferase 1: 128236719.
- 3-Oxo-OPC4-CoA => (+)-7-Isojasmonic acid CoA. (+)-7-Isojasmonic acid CoA + Acetyl-CoA <=> CoA + 3-Oxo-OPC4-CoA (R07899, EC 2.3.1.16). Catalysed by acetyl-CoA acyltransferase 1: 128236719.
- Phosphatidylcholine => (9Z,12Z,15Z)-Octadecatrienoic acid. Phosphatidylcholine + H2O <=> 1-Acyl-sn-glycero-3-phosphocholine + (9Z,12Z,15Z)-Octadecatrienoic acid (R07859, EC 3.1.1.4). Catalysed by secretory phospholipase A2: 128213595, 128225167, 128236522, 128246469; calcium-independent phospholipase A2: 128209844.
